Streptomycin biosynthesis in Anolis carolinensis
Subsystem of Path2Models BMID000000141339, a genome-scale metabolic model of Anolis carolinensis. It holds 4 reactions and 7 genes.
The model assigns no subsystems; reactions are grouped by the KEGG pathway of their KEGG reaction, so a group may be only a fragment of its pathway. Arrows are two-way because the pipeline did not curate directions.

- H(+) + beta-D-glucose 6-phosphate(2-) + ADP <=> ATP + D-glucopyranose in the intracellular. ATP:D-glucose 6-phosphotransferase (EC 2.7.1.1, 2.7.1.2), encoded by LOC100564618 or LOC100566564 or gck.
- beta-D-glucose 6-phosphate(2-) <=> 1D-myo-inositol 3-phosphate(2-) in the intracellular. 1D-myo-inositol-3-phosphate lyase (isomerizing) (EC 5.5.1.4), encoded by isyna1.
- H2O + 1D-myo-inositol 3-phosphate(2-) <=> myo-inositol + phosphate in the intracellular. 1D-myo-Inositol 3-phosphate phosphohydrolase (EC 3.1.3.25), encoded by impa1 or bpnt2.
- H2O + dTDP-4-dehydro-6-deoxy-alpha-D-glucose <=> dTDP-alpha-D-glucose in the intracellular. dTDPglucose 4,6-hydro-lyase (EC 4.2.1.46), encoded by tgds.